Aromatic Compound degradation in Ferrithrix thermotolerans DSM 19514
Subsystem of EMBL GEMs Ferrithrix thermotolerans DSM 19514, a genome-scale metabolic model of Ferrithrix thermotolerans DSM 19514. It holds 7 reactions and 3 genes.
The model file names no subsystems; reactions are grouped by the subsystem or pathway that their identifiers have in BiGG, VMH, KEGG or MetaCyc, so a group may be only a fragment of its pathway.

reaction | equation | compartment | EC | gene rule | PMID
3-hydroxypimeloyl-CoA dehydrogenase | NAD+ + 3-Hydroxypimelyl-CoA <-> H+ + NADH + 3-Oxopimeloyl-CoA | cytosol | 1.1.1.35 | WP_072788550.1 or WP_072791936.1 | -
Oxopimelylcoa:glutarylcoa acyltransferase | CoA + 3-Oxopimeloyl-CoA <-> Acetyl-CoA + 5 H+ + Glutaryl-CoA | cytosol | 2.3.1.16 | WP_072788991.1 | -
6-oxo-cyclohex-1-ene-carbonyl-CoA hydrolase | 3-Hydroxypimelyl-CoA -> 4 H+ + 2 H2O + 6-oxocyclohex-1-ene-1-carboxyl-CoA | cytosol | 3.7.1.21 | - | -
6-hydroxycyclohex-1-ene-1-carbonyl CoA dehydrogenase | NAD+ + 6-Hydroxycyclohex-1-ene-1-carboxyl-CoA <-> 5 H+ + NADH + 6-oxocyclohex-1-ene-1-carboxyl-CoA | cytosol | 1.1.1.368 | - | -
Succinyl:benzoate CoA transferase | 4 H+ + Succinyl-CoA + Benzoate <-> Succinate + Benzoyl-CoA | cytosol | - | - | -
BenzoylCoA reductase (Ech associated, periplasm) 6 protons | 6 H+ [periplasm] + Benzoyl-CoA [cytosol] + Ferredoxin (reduced form 4:2) [cytosol] <-> 4 H+ [cytosol] + Cyclohexa-1,5-dienecarbonyl-CoA [cytosol] + Ferredoxin (oxidized form 4:2) [cytosol] | several | - | - | -
Cyclohexa-1,5-dienecarbonyl-CoA hydro-lyase | H2O + Cyclohexa-1,5-dienecarbonyl-CoA <-> 6-Hydroxycyclohex-1-ene-1-carboxyl-CoA | cytosol | 4.2.1.100 | - | -